Pathway: ECM-receptor interaction - Sinocyclocheilus anshuiensis
KEGG pathway sanh04512
Organism: Sinocyclocheilus anshuiensis (Eukaryotes > Animals > Fishes > Cypriniformes)
Genes are placed on KEGG's reference pathway by orthology. The organism may not use every step.
Class: Environmental Information Processing > Signaling molecules and interaction

Interactions and regulation (reference wiring, genes placed by orthology):
- col1a1b group (col1a1b, col4a2, col4a3, col9a1b, 107662397 [COL1A], 107667754 [COL1A], 107667770 [COL1A], 107669816 [COL1A], 107689922 [COL1A], 107668081 [COL2A], 107675326 [COL2A], 107694705 [COL2A], 107695274 [COL2A], 107677835 [COL4A], 107677838 [COL4A], 107683428 [COL4A], 107684949 [COL4A], 107684952 [COL4A], 107688715 [COL4A], 107688716 [COL4A], 107702910 [COL4A], 107704741 [COL4A], 107655487 [COL6A], 107655662 [COL6A], 107677497 [COL6A], 107677507 [COL6A], 107679139 [COL6A], 107679140 [COL6A], 107685953 [COL6A], 107685955 [COL6A], 107685998 [COL6A], 107695585 [COL6A], 107704846 [COL6A], 107664283 [COL9A], 107669946 [COL9A], 107669993 [COL9A], 107674561 [COL9A], 107677638 [COL9A], 107680173 [COL9A], 107680514 [COL9A], 107698977 [COL9A]) activates the complex of itgb1a/107659805 [ITGB1]/107690578 [ITGB1] + 107685143 [ITGA1]/107686433 [ITGA1].
- lamb1b group (lamb1b, lama2, lama4, lamb3, lamb4, lamc2, lamc3, 107653872 [LAMA1_2], 107660539 [LAMA1_2], 107671659 [LAMA3_5], 107672036 [LAMB2], 107672045 [LAMB2], 107699592 [LAMB2], 107699593 [LAMB2]) activates the complex of itgb1a/107659805 [ITGB1]/107690578 [ITGB1] + 107685143 [ITGA1]/107686433 [ITGA1].
- col1a1b group activates the complex of 107685142 [ITGA2]/107686432 [ITGA2]/107686486 [ITGA2] + itgb1a/107659805 [ITGB1]/107690578 [ITGB1].
- lamb1b group activates the complex of 107685142 [ITGA2]/107686432 [ITGA2]/107686486 [ITGA2] + itgb1a/107659805 [ITGB1]/107690578 [ITGB1].
- 107668382 [FN1]/107688749 [FN1] activates the complex of itga8/107681583 [ITGA8] + itgb1a/107659805 [ITGB1]/107690578 [ITGB1].
- vtnb/107669719 [VTN]/107685077 [VTN] activates the complex of itga8/107681583 [ITGA8] + itgb1a/107659805 [ITGB1]/107690578 [ITGB1].
- tnr group (tnr, tnxbb, 107658358 [TN], 107678918 [TN], 107678933 [TN], 107681236 [TN], 107690680 [TN], 107703636 [TN]) activates the complex of itga8/107681583 [ITGA8] + itgb1a/107659805 [ITGB1]/107690578 [ITGB1].
- vtnb/107669719 [VTN]/107685077 [VTN] activates the complex of itgav/107672211 [ITGAV] + 107660728 [ITGB3]/107698806 [ITGB3]/107700113 [ITGB3].
- 107668382 [FN1]/107688749 [FN1] activates the complex of itgav/107672211 [ITGAV] + 107660728 [ITGB3]/107698806 [ITGB3]/107700113 [ITGB3].
- vwf activates the complex of itgav/107672211 [ITGAV] + 107660728 [ITGB3]/107698806 [ITGB3]/107700113 [ITGB3].
- col1a1b group activates cd44b/107657337 [CD44].
- cd44b/107657337 [CD44] is linked to Hyaluronic acid via Hyaluronic acid.
- 107668382 [FN1]/107688749 [FN1] activates cd44b/107657337 [CD44].
- lamb1b group activates cd44b/107657337 [CD44].
- col1a1b group activates 107666124 [SDC4]/107696471 [SDC4].
- 107668382 [FN1]/107688749 [FN1] activates 107666124 [SDC4]/107696471 [SDC4].
- 107675646 [CHAD]/107698804 [CHAD] activates the complex of 107685142 [ITGA2]/107686432 [ITGA2]/107686486 [ITGA2] + itgb1a/107659805 [ITGB1]/107690578 [ITGB1].
- lamb1b group activates the complex of itga3a group (itga3a, 107653925 [ITGA3], 107664597 [ITGA3], 107689616 [ITGA3]) + itgb1a/107659805 [ITGB1]/107690578 [ITGB1].
- thbs4b group (thbs4b, thbs3a, thbs3b, thbs4, 107668245 [THBS1], 107671781 [THBS1], 107678760 [THBS1], 107687209 [THBS1], 107654977 [THBS2S], 107665851 [THBS2S], 107675809 [THBS2S], 107679435 [THBS2S], 107680551 [THBS2S], 107684035 [THBS2S], 107686644 [THBS2S], 107702453 [THBS2S], 107702531 [THBS2S], 107703260 [THBS2S]) activates the complex of itga3a group + itgb1a/107659805 [ITGB1]/107690578 [ITGB1].
- col1a1b group activates the complex of itga3a group + itgb1a/107659805 [ITGB1]/107690578 [ITGB1].
- tnr group activates the complex of 107679186 [ITGA9]/107688464 [ITGA9] + itgb1a/107659805 [ITGB1]/107690578 [ITGB1].
- col1a1b group activates the complex of 107679186 [ITGA9]/107688464 [ITGA9] + itgb1a/107659805 [ITGB1]/107690578 [ITGB1].
- lamb1b group activates the complex of 107679186 [ITGA9]/107688464 [ITGA9] + itgb1a/107659805 [ITGB1]/107690578 [ITGB1].
- tnr group activates the complex of itgav/107672211 [ITGAV] + 107660728 [ITGB3]/107698806 [ITGB3]/107700113 [ITGB3].
- thbs4b group activates the complex of itgav/107672211 [ITGAV] + 107660728 [ITGB3]/107698806 [ITGB3]/107700113 [ITGB3].
- vtnb/107669719 [VTN]/107685077 [VTN] activates the complex of itga2b + 107660728 [ITGB3]/107698806 [ITGB3]/107700113 [ITGB3].
- 107668382 [FN1]/107688749 [FN1] activates the complex of itga2b + 107660728 [ITGB3]/107698806 [ITGB3]/107700113 [ITGB3].
- vwf activates the complex of itga2b + 107660728 [ITGB3]/107698806 [ITGB3]/107700113 [ITGB3].
- thbs4b group activates the complex of itga2b + 107660728 [ITGB3]/107698806 [ITGB3]/107700113 [ITGB3].
- thbs4b group activates 107666124 [SDC4]/107696471 [SDC4].
- tnr group activates 107666124 [SDC4]/107696471 [SDC4].
- lamb1b group activates sv2ba/107673249 [SV2].
- 107668382 [FN1]/107688749 [FN1] activates the complex of itga3a group + itgb1a/107659805 [ITGB1]/107690578 [ITGB1].
- 107668382 [FN1]/107688749 [FN1] activates the complex of 107676068 [ITGA4]/107699017 [ITGA4] + itgb1a/107659805 [ITGB1]/107690578 [ITGB1].
- col1a1b group activates the complex of 107673033 [ITGA10]/107685574 [ITGA10] + itgb1a/107659805 [ITGB1]/107690578 [ITGB1].
- col1a1b group activates the complex of itga11b group (itga11b, 107663942 [ITGA11], 107680898 [ITGA11], 107700475 [ITGA11]) + itgb1a/107659805 [ITGB1]/107690578 [ITGB1].
- 107668382 [FN1]/107688749 [FN1] activates the complex of itgav/107672211 [ITGAV] + itgb1a/107659805 [ITGB1]/107690578 [ITGB1].
- vtnb/107669719 [VTN]/107685077 [VTN] activates the complex of itgav/107672211 [ITGAV] + itgb5/107658201 [ITGB5].
- 107668382 [FN1]/107688749 [FN1] activates the complex of 107674564 [ITGB6]/107680548 [ITGB6] + itgav/107672211 [ITGAV].
- thbs4b group activates cd36/107694198 [CD36].
- vwf activates the complex of 107675164 [GP9] + 107679376 [GP1BA].
- 107668382 [FN1]/107688749 [FN1] activates the complex of 107671874 [ITGA5]/107697976 [ITGA5] + itgb1a/107659805 [ITGB1]/107690578 [ITGB1].
- lamb1b group activates the complex of itga6a group (itga6a, itga6l, itga6b, 107657398 [ITGA6], 107699097 [ITGA6]) + itgb1a/107659805 [ITGB1]/107690578 [ITGB1].
- vtnb/107669719 [VTN]/107685077 [VTN] activates the complex of itgav/107672211 [ITGAV] + itgb1a/107659805 [ITGB1]/107690578 [ITGB1].
- tnr group activates the complex of 107674564 [ITGB6]/107680548 [ITGB6] + itgav/107672211 [ITGAV].
- col1a1b group activates the complex of 107655111 [ITGB8]/107667569 [ITGB8] + itgav/107672211 [ITGAV].
- 107668382 [FN1]/107688749 [FN1] activates the complex of 107655111 [ITGB8]/107667569 [ITGB8] + itgav/107672211 [ITGAV].
- lamb1b group activates the complex of 107655111 [ITGB8]/107667569 [ITGB8] + itgav/107672211 [ITGAV].
- lamb1b group activates 107678152 [DAG1]/107691879 [DAG1].
- agrn/107673061 [AGRN] activates 107678152 [DAG1]/107691879 [DAG1].
- hspg2/107695829 [HSPG2] activates 107678152 [DAG1]/107691879 [DAG1].
- lamb1b group activates the complex of itga7 + itgb1a/107659805 [ITGB1]/107690578 [ITGB1].
- 107668382 [FN1]/107688749 [FN1] activates the complex of 107676068 [ITGA4]/107699017 [ITGA4] + 107667391 [ITGB7]/107673468 [ITGB7].
- vtnb/107669719 [VTN]/107685077 [VTN] activates the complex of 107655111 [ITGB8]/107667569 [ITGB8] + itgav/107672211 [ITGAV].
- lamb1b group activates the complex of itgb4 + itga6a group.
- 107666600 [HMMR]/107670188 [HMMR] is linked to Hyaluronic acid via Hyaluronic acid.

Genes:
- vwf (107662885): von Willebrand factor isoform X1 [K03900]
- 107654977: thrombospondin-2-like isoform X1 [K04659]
- thbs4b (107661574): thrombospondin-4-B [K04659]
- 107665851: thrombospondin-4-like [K04659]
- thbs3a (107666739): thrombospondin-3a [K04659]
- thbs3b (107672882): thrombospondin-3b [K04659]
- 107675809: thrombospondin-4-B-like [K04659]
- 107679435: thrombospondin-2-like [K04659]
- 107680551: thrombospondin-4-like [K04659]
- 107684035: thrombospondin-2-like isoform X1 [K04659]
- 107686644: thrombospondin-3a-like [K04659]
- thbs4 (107699731): thrombospondin-4 [K04659]
- 107702453: thrombospondin-2-like [K04659]
- 107702531: thrombospondin-3b-like [K04659]
- 107703260: thrombospondin-4-B-like [K04659]
- lamb1b (107689224): laminin subunit beta-1-like [K05636]
- lama2 (107653134): laminin subunit alpha-2-like [K05637]
- 107653872: laminin subunit alpha-1-like [K05637]
- 107660539: LOW QUALITY PROTEIN: laminin subunit alpha-2-like [K05637]
- 107668382: fibronectin-like [K05717]
- 107688749: fibronectin-like [K05717]
- itgb1a (107653806): integrin beta-1-like [K05719]
- 107659805: integrin beta-1-A-like [K05719]
- 107690578: integrin beta-1-A-like [K05719]
- 107662397: collagen alpha-1(I) chain-like [K06236]
- 107667754: collagen alpha-1(I) chain-like [K06236]
- 107667770: collagen alpha-2(I) chain-like [K06236]
- 107669816: collagen alpha-2(I) chain-like [K06236]
- 107689922: collagen alpha-1(I) chain-like [K06236]
- col1a1b (107693674): collagen alpha-1(I) chain-like isoform X1 [K06236]
- 107677835: collagen alpha-5(IV) chain-like isoform X1 [K06237]
- 107677838: collagen alpha-6(IV) chain-like isoform X1 [K06237]
- 107683428: collagen alpha-4(IV) chain-like [K06237]
- 107684949: collagen alpha-6(IV) chain-like isoform X1 [K06237]
- 107684952: collagen alpha-5(IV) chain-like isoform X1 [K06237]
- 107688715: collagen alpha-2(IV) chain-like [K06237]
- 107688716: collagen alpha-1(IV) chain-like [K06237]
- col4a2 (107702901): collagen alpha-2(IV) chain-like [K06237]
- 107702910: collagen alpha-1(IV) chain-like isoform X1 [K06237]
- 107704741: collagen alpha-4(IV) chain-like [K06237]
- col4a3 (107704742): collagen alpha-5(IV) chain-like [K06237]
- 107655487: collagen alpha-6(VI) chain-like [K06238]
- 107655662: collagen alpha-6(VI) chain-like [K06238]
- 107677497: collagen alpha-2(VI) chain-like isoform X1 [K06238]
- 107677507: collagen alpha-1(VI) chain-like [K06238]
- 107679139: collagen alpha-6(VI) chain-like [K06238]
- 107679140: collagen alpha-4(VI) chain-like [K06238]
- 107685953: collagen alpha-2(VI) chain-like isoform X1 [K06238]
- 107685955: collagen alpha-1(VI) chain-like isoform X1 [K06238]
- 107685998: collagen alpha-3(VI) chain-like [K06238]
- 107695585: collagen alpha-3(VI) chain-like isoform X1 [K06238]
- 107704846: collagen alpha-6(VI) chain-like [K06238]
- 107671659: laminin subunit alpha-3-like [K06240]
- lama4 (107670252): laminin, alpha 4 [K06241]
- 107672036: laminin subunit beta-2-like [K06243]
- 107672045: laminin subunit beta-2-like isoform X1 [K06243]
- 107699592: laminin subunit beta-2-like isoform X1 [K06243]
- 107699593: laminin subunit beta-1-like [K06243]
- lamb3 (107667625): laminin, beta 3 [K06244]
- lamb4 (107703192): laminin, beta 4 [K06245]
- lamc2 (107658364): laminin subunit gamma-2-like [K06246]
- lamc3 (107700933): laminin subunit gamma-3-like [K06247]
- 107675646: chondroadherin-like [K06248]
- 107698804: chondroadherin-like [K06248]
- 107669719: vitronectin-like [K06251]
- 107685077: vitronectin-like isoform X1 [K06251]
- vtnb (107704804): vitronectin-like [K06251]
- tnr (107658355): tenascin-R-like isoform X1 [K06252]
- 107658358: tenascin-N-like isoform X1 [K06252]
- 107678918: tenascin-R-like [K06252]
- 107678933: tenascin-N-like isoform X1 [K06252]
- 107681236: tenascin-like isoform X1 [K06252]
- 107690680: tenascin-like isoform X1 [K06252]
- tnxbb (107693773): tenascin-like [K06252]
- 107703636: tenascin-X-like [K06252]
- 107673061: agrin-like [K06254]
- agrn (107687421): agrin isoform X1 [K06254]
- hspg2 (107668553): basement membrane-specific heparan sulfate proteoglycan core protein-like isoform X1 [K06255]
- 107695829: basement membrane-specific heparan sulfate proteoglycan core protein-like [K06255]
- 107657337: CD44 antigen-like isoform X1 [K06256]
- cd44b (107695429): CD44 antigen-like isoform X1 [K06256]
- 107673249: synaptic vesicle glycoprotein 2B-like [K06258]
- sv2ba (107674753): synaptic vesicle glycoprotein 2B-like [K06258]
- cd36 (107680017): platelet glycoprotein 4-like [K06259]
- 107694198: LOW QUALITY PROTEIN: platelet glycoprotein 4-like [K06259]
- 107679376: platelet glycoprotein Ib alpha chain [K06261]
- 107675164: platelet glycoprotein IX [K06263]
- 107678152: dystroglycan-like [K06265]
- 107691879: dystroglycan-like [K06265]
- 107666600: hyaluronan mediated motility receptor-like isoform X1 [K06267]
- 107670188: hyaluronan mediated motility receptor-like isoform X1 [K06267]
- itga2b (107684632): integrin alpha-8-like [K06476]
- 107685143: integrin alpha-1-like [K06480]
- 107686433: integrin alpha-1-like [K06480]
- 107685142: integrin alpha-2-like [K06481]
- 107686432: LOW QUALITY PROTEIN: integrin alpha-2-like [K06481]
- 107686486: integrin alpha-2-like [K06481]
- 107653925: integrin alpha-3-like [K06482]
- 107664597: integrin alpha-3-like [K06482]
- itga3a (107688090): integrin alpha-3-like isoform X1 [K06482]
- 107689616: integrin alpha-3-like [K06482]
- 107676068: integrin alpha-4-like [K06483]
- 107699017: integrin alpha-4-like isoform X1 [K06483]
- 107671874: integrin alpha-5-like [K06484]
- 107697976: integrin alpha-5-like [K06484]
- 107657398: integrin alpha-6-like [K06485]
- itga6a (107671295): integrin alpha-6-like [K06485]
- itga6l (107680984): integrin alpha-6-like [K06485]
- 107699097: integrin alpha-6-like [K06485]
- itga6b (107704333): integrin alpha-6-like [K06485]
- itgav (107663834): integrin alpha-V-like [K06487]
- 107672211: integrin alpha-V-like [K06487]
- 107660728: integrin beta-3-like isoform X1 [K06493]
- 107698806: integrin beta-3-like [K06493]
- 107700113: integrin beta-3-like [K06493]
- itgb4 (107664990): integrin beta-4 [K06525]
- itgb4 (107700296): integrin beta-4-like [K06525]
- itga7 (107684006): integrin alpha-7-like [K06583]
- 107681583: integrin alpha-8-like [K06584]
- itga8 (107689880): integrin alpha-8-like [K06584]
- 107679186: integrin alpha-9-like [K06585]
- 107688464: integrin alpha-9-like [K06585]
- 107673033: integrin alpha-10-like [K06586]
- 107685574: integrin alpha-10-like [K06586]
- 107663942: integrin alpha-11-like [K06587]
- itga11b (107673627): integrin alpha-11-like [K06587]
- 107680898: integrin alpha-11-like [K06587]
- 107700475: integrin alpha-11-like [K06587]
- 107658201: integrin beta-5-like [K06588]
- itgb5 (107676864): integrin beta-5 [K06588]
- 107674564: integrin beta-6-like [K06589]
- 107680548: integrin beta-6-like [K06589]
- 107667391: integrin beta-7-like [K06590]
- 107673468: integrin beta-7-like [K06590]
- 107655111: integrin beta-8-like [K06591]
- 107667569: integrin beta-8-like [K06591]
- 107664283: collagen alpha-1(IX) chain-like [K08131]
- col9a1b (107665561): collagen alpha-1(IX) chain-like [K08131]
- 107669946: collagen alpha-1(IX) chain-like [K08131]
- 107669993: collagen alpha-2(IX) chain-like [K08131]
- 107674561: collagen alpha-1(IX) chain-like [K08131]
- 107677638: collagen alpha-3(IX) chain-like isoform X1 [K08131]
- 107680173: collagen alpha-3(IX) chain-like [K08131]
- 107680514: collagen alpha-1(IX) chain-like [K08131]
- 107698977: collagen alpha-2(IX) chain-like [K08131]
- 107666124: syndecan-4-like [K16338]
- 107696471: syndecan-4-like [K16338]
- 107668245: thrombospondin-1-like [K16857]
- 107671781: thrombospondin-1-like isoform X1 [K16857]
- 107678760: thrombospondin-1-like isoform X1 [K16857]
- 107687209: thrombospondin-1-like isoform X1 [K16857]
- 107668081: collagen alpha-1(II) chain-like isoform X1 [K19719]
- 107675326: collagen alpha-1(II) chain-like isoform X1 [K19719]
- 107694705: collagen alpha-1(II) chain [K19719]
- 107695274: collagen alpha-1(II) chain-like isoform X1 [K19719]
